# Phytohormone action > ethylene > biosynthesis > 1-aminocyclopropane-1-carboxylate (ACC) oxidase

Organism: Glycine max
Source: MapMan bin assignment (MapMan store resource 533)

Genes assigned to this bin (17):
- LOC100808025 (1-aminocyclopropane-1-carboxylate oxidase)
- LOC100814810 (1-aminocyclopropane-1-carboxylate oxidase)
- LOC100790622 (1-aminocyclopropane-1-carboxylate oxidase 5-like protein)
- LOC100820256 (1-aminocyclopropane-1-carboxylate oxidase)
- LOC100792063 (1-aminocyclopropane-1-carboxylate oxidase)
- glyma.02g268400
- LOC100785514 (1-aminocyclopropane-1-carboxylate oxidase 1)
- LOC100819184 (1-aminocyclopropane-1-carboxylate oxidase-like)
- LOC100796909 (1-aminocyclopropane-1-carboxylate oxidase 5-like)
- LOC100784455 (putative 1-aminocyclopropane-1-carboxylate oxidase)
- LOC100793294 (1-aminocyclopropane-1-carboxylate oxidase 1)
- LOC100789627 (1-aminocyclopropane-1-carboxylate oxidase)
- LOC100815336 (1-aminocyclopropane-1-carboxylate oxidase-like)
- LOC100784459 (1-aminocyclopropane-1-carboxylate oxidase)
- LOC100807427 (1-aminocyclopropane-1-carboxylate oxidase-like)
- glyma.14g049200
- LOC100794816 (1-aminocyclopropane-1-carboxylate oxidase 1)

Identifier: 11.5.1.2
Parent bin: Phytohormone action > ethylene > biosynthesis
